Organism: Oryza sativa Japonica Group
Source: MapMan bin assignment (MapMan store resource 541)

Genes assigned to this bin (7):
- LOC107275815 (nuclear poly(A) polymerase 4)
- LOC4324242 (nuclear poly(A) polymerase 4)
- LOC4328790 (nuclear poly(A) polymerase 4)
- LOC4340886 (nuclear poly(A) polymerase 1)
- LOC4344356 (nuclear poly(A) polymerase 3)
- LOC9268632 (nuclear poly(A) polymerase 4)
- LOC9272301 (nuclear poly(A) polymerase 3)

MapMan bin: RNA processing > RNA modification > mRNA polyadenylation > poly(A) RNA polymerase activity > poly(A) RNA polymerase
Identifier: 16.2.2.1.1
Parent bin: RNA processing > RNA modification > mRNA polyadenylation > poly(A) RNA polymerase activity
